Organism: Buttiauxella agrestis ATCC 33320. Proteins placed by automatic annotation (unreviewed entries).

Sub-pathway: heme O from protoheme
Step 1 of 1: heme o synthase (EC 2.5.1.141). Genes: cyoE (GBAG_0809, A0A085GI25)
  heme b + (2E,6E)-farnesyl diphosphate + H2O = Fe(II)-heme o + diphosphate [RHEA:28070]

Pathway: heme O biosynthesis (porphyrin-containing compound metabolism) in Buttiauxella agrestis ATCC 33320.
